Phytohormone action > cytokinin > conjugation and degradation > UDP-dependent glycosyl transferase
Beta vulgaris, MapMan bin assignment (PLAZA 5.0)

Identifier: 11.4.3.1
Parent bin: Phytohormone action > cytokinin > conjugation and degradation

Genes assigned to this bin (7):
EL10Ac3g05307 EL10Ac3g07115 EL10Ac3g07116 EL10Ac3g07117 EL10Ac3g07123 EL10Ac3g07127 EL10Ac3g07128
